A KEGG organism pathway
Organism: Microbacterium lushaniae (Prokaryotes > Bacteria > Actinomycetota > Microbacterium)
Derived from the reference map by orthology, which does not show that the pathway is active here.

Reactions
  L-Tyrosine <=> 3-(4-Hydroxyphenyl)pyruvate. L-Tyrosine + 2-Oxoglutarate <=> 3-(4-Hydroxyphenyl)pyruvate + L-Glutamate (R00734, EC 2.6.1.1, 2.6.1.9). Catalysed by aspartate aminotransferase: F6J85_13750; histidinol-phosphate aminotransferase: F6J85_05955, F6J85_17350.
  2-Hydroxy-5-carboxymethylmuconate semialdehyde <=> 5-Carboxymethyl-2-hydroxymuconate. 2-Hydroxy-5-carboxymethylmuconate semialdehyde + NAD+ + H2O <=> 5-Carboxymethyl-2-hydroxymuconate + NADH + H+ (R04418, EC 1.2.1.60). Catalysed by 5-carboxymethyl-2-hydroxymuconic-semialdehyde dehydrogenase: hpaE (F6J85_04135).
  Tyramine => 4-Hydroxyphenylacetaldehyde. Tyramine + H2O + Oxygen <=> 4-Hydroxyphenylacetaldehyde + Ammonia + Hydrogen peroxide (R02382, EC 1.4.3.21). Catalysed by primary-amine oxidase: F6J85_03060.
  4-Hydroxyphenylacetate => 3,4-Dihydroxyphenylacetate. 4-Hydroxyphenylacetate + Oxygen + NADH + H+ <=> 3,4-Dihydroxyphenylacetate + NAD+ + H2O (R02698, EC 1.14.14.9). Catalysed by 4-hydroxyphenylacetate 3-monooxygenase: F6J85_16555.
  2-Hydroxyhepta-2,4-dienedioate => 2,4-Dihydroxyhept-2-enedioate. 2-Hydroxyhepta-2,4-dienedioate + H2O <=> 2,4-Dihydroxyhept-2-enedioate (R06897, EC 4.2.1.-). Catalysed by 2-oxo-hept-3-ene-1,7-dioate hydratase: hpaH (F6J85_04125).
  2,4-Dihydroxyhept-2-enedioate => Succinate semialdehyde. Succinate semialdehyde + Pyruvate <=> 2,4-Dihydroxyhept-2-enedioate (R01647, EC 4.1.2.52). Catalysed by 4-hydroxy-2-oxoheptanedioate aldolase: F6J85_04120.
  Succinate semialdehyde => Succinate. Succinate semialdehyde + NAD+ + H2O <=> Succinate + NADH + H+ (R00713, EC 1.2.1.16). Catalysed by succinate-semialdehyde dehydrogenase / glutarate-semialdehyde dehydrogenase: F6J85_04160, F6J85_13625.
  Succinate semialdehyde => Succinate. Succinate semialdehyde + NADP+ + H2O <=> Succinate + NADPH + H+ (R00714, EC 1.2.1.16, 1.2.1.79). Catalysed by succinate-semialdehyde dehydrogenase / glutarate-semialdehyde dehydrogenase: F6J85_04160, F6J85_13625.
  2-Oxohept-3-enedioate => 2,4-Dihydroxyhept-2-enedioate. 2-Oxohept-3-enedioate + H2O <=> 2,4-Dihydroxyhept-2-enedioate (R04132, EC 4.2.1.-). Catalysed by 2-oxo-hept-3-ene-1,7-dioate hydratase: hpaH.
  Dopamine => 3,4-Dihydroxyphenylacetaldehyde. Dopamine + H2O + Oxygen <=> 3,4-Dihydroxyphenylacetaldehyde + Ammonia + Hydrogen peroxide (R04300, EC 1.4.3.21). Catalysed by primary-amine oxidase: F6J85_03060.
  3-Hydroxyphenylacetate => 3,4-Dihydroxyphenylacetate. 3-Hydroxyphenylacetate + Oxygen + NADH + H+ <=> 3,4-Dihydroxyphenylacetate + NAD+ + H2O (R03299, EC 1.14.14.9). Catalysed by 4-hydroxyphenylacetate 3-monooxygenase: F6J85_16555.
  3,4-Dihydroxyphenylethyleneglycol <=> 3,4-Dihydroxymandelaldehyde. 3,4-Dihydroxyphenylethyleneglycol + NAD+ <=> 3,4-Dihydroxymandelaldehyde + NADH + H+ (R04880, EC 1.1.1.1). Catalysed by S-(hydroxymethyl)glutathione dehydrogenase / alcohol dehydrogenase: F6J85_16435; alcohol dehydrogenase, propanol-preferring: F6J85_17070.

The pathway described above: Tyrosine metabolism - Microbacterium lushaniae
KEGG pathway mlz00350
Class: Metabolism > Amino acid metabolism
